EMBL GEMs Cyclobacterium lianum CGMCC 1 6102: Membrane Lipid Metabolism
Organism: Cyclobacterium lianum CGMCC 1 6102
45 reactions and 15 genes.
The model file names no subsystems; reactions are grouped by the subsystem or pathway that their identifiers have in BiGG, VMH, KEGG or MetaCyc, so a group may be only a fragment of its pathway.

1. Acyl-CoA dehydrogenase (hexanoyl-CoA) (ACOAD2f), EC 1.3.99.3
   FAD + Hexanoyl-CoA (n-C6:0CoA) <=> FADH2 + Trans-Hex-2-enoyl-CoA  (cytosol)

2. 3-hydroxyacyl-CoA dehydratase (3-hydroxyhexanoyl-CoA) (ECOAH2), EC 4.2.1.74
   (S)-3-Hydroxyhexanoyl-CoA <=> H2O + Trans-Hex-2-enoyl-CoA  (cytosol)
   Genes: WP_073095147.1 or WP_073095891.1

3. Acyl-CoA dehydrogenase (octanoyl-CoA) (ACOAD3f), EC 1.3.99.3
   FAD + Octanoyl-CoA (n-C8:0CoA) <=> FADH2 + Trans-Oct-2-enoyl-CoA  (cytosol)

4. 3-hydroxyacyl-CoA dehydratase (3-hydroxyoctanoyl-CoA) (ECOAH3), EC 4.2.1.74
   (S)-3-Hydroxyoctanoyl-CoA <=> H2O + Trans-Oct-2-enoyl-CoA  (cytosol)
   Genes: WP_073095147.1 or WP_073095891.1

5. Acyl-CoA dehydrogenase (dodecanoyl-CoA) (ACOAD5f), EC 1.3.99.3
   Dodecanoyl-CoA (n-C12:0CoA) + FAD => Trans-Dodec-2-enoyl-CoA + FADH2  (cytosol)

6. 3-hydroxyacyl-CoA dehydratase (3-hydroxydodecanoyl-CoA) (ECOAH5), EC 4.2.1.74
   (S)-3-Hydroxydodecanoyl-CoA <=> Trans-Dodec-2-enoyl-CoA + H2O  (cytosol)
   Genes: WP_073095147.1 or WP_073095891.1

7. 3-cis-2-trans-enoyl-CoA isomerase (CTECOAI6), EC 5.3.3.8
   Tetradecenoyl-CoA (n-C14:1CoA) <=> Trans-Tetradec-2-enoyl-CoA  (cytosol)
   Genes: WP_073095147.1 or WP_073095891.1

8. 3-hydroxyacyl-CoA dehydratase (3-hydroxytetradecanoyl-CoA) (ECOAH6), EC 4.2.1.74
   (S)-3-Hydroxytetradecanoyl-CoA <=> H2O + Trans-Tetradec-2-enoyl-CoA  (cytosol)
   Genes: WP_073095147.1 or WP_073095891.1

9. 3-cis-2-trans-enoyl-CoA isomerase (CTECOAI7), EC 5.3.3.8
   Hexadecenoyl-CoA (n-C16:1CoA) <=> Trans-Hexadec-2-enoyl-CoA  (cytosol)
   Genes: WP_073095147.1 or WP_073095891.1

10. 3-hydroxyacyl-CoA dehydratase (3-hydroxyhexadecanoyl-CoA) (ECOAH7), EC 4.2.1.74
   (S)-3-Hydroxyhexadecanoyl-CoA <=> H2O + Trans-Hexadec-2-enoyl-CoA  (cytosol)
   Genes: WP_073095147.1 or WP_073095891.1

11. 3-cis-2-trans-enoyl-CoA isomerase (CTECOAI8), EC 5.3.3.8
   Octadecenoyl-CoA (n-C18:1CoA) <=> Trans-Octadec-2-enoyl-CoA  (cytosol)
   Genes: WP_073095147.1 or WP_073095891.1

12. 3-hydroxyacyl-CoA dehydratase (3-hydroxyoctadecanoyl-CoA) (ECOAH8), EC 4.2.1.134
   (S)-3-Hydroxyoctadecanoyl-CoA <=> H2O + Trans-Octadec-2-enoyl-CoA  (cytosol)
   Genes: WP_073095147.1 or WP_073095891.1

13. Acetyl-CoA C-acetyltransferase (ACACT1r), EC 2.3.1.9
   2 Acetyl-CoA <=> Acetoacetyl-CoA + CoA  (cytosol)

14. 3-hydroxyacyl-CoA dehydrogenase (acetoacetyl-CoA) (HACD1), EC 1.1.1.35
   Acetoacetyl-CoA + H+ + NADH <=> (S)-3-Hydroxybutanoyl-CoA + NAD+  (cytosol)
   Genes: WP_073093599.1

15. 3-hydroxyacyl-CoA dehydratase (3-hydroxybutanoyl-CoA) (ECOAH1), EC 4.2.1.55
   (S)-3-Hydroxybutanoyl-CoA <=> Crotonoyl-CoA + H2O  (cytosol)
   Genes: WP_073095147.1 or WP_073095891.1

16. 3-hydroxyacyl-CoA dehydrogenase (acetoacetyl-CoA) (HACD1i), EC 1.1.1.35
   (S)-3-Hydroxybutanoyl-CoA + NAD+ => Acetoacetyl-CoA + H+ + NADH  (cytosol)
   Genes: WP_073095147.1

17. Acetyl-CoA C-acyltransferase (butanoyl-CoA) (r) (ACACT2r), EC 2.3.1.9
   Acetyl-CoA + Butanoyl-CoA <=> 3-Oxohexanoyl-CoA + CoA  (cytosol)
   Genes: WP_073089841.1

18. 3-hydroxyacyl-CoA dehydrogenase (3-oxohexanoyl-CoA) (HACD2), EC 1.1.1.35
   3-Oxohexanoyl-CoA + H+ + NADH <=> (S)-3-Hydroxyhexanoyl-CoA + NAD+  (cytosol)
   Genes: WP_073089844.1 or WP_073093599.1

19. 3-hydroxyacyl-CoA dehydrogenase (3-oxohexanoyl-CoA) (HACD2i), EC 1.1.1.35
   (S)-3-Hydroxyhexanoyl-CoA + NAD+ => 3-Oxohexanoyl-CoA + H+ + NADH  (cytosol)
   Genes: WP_073095147.1

20. Acetyl-CoA C-acyltransferase (hexanoyl-CoA) (r) (ACACT3r), EC 2.3.1.9
   Acetyl-CoA + Hexanoyl-CoA (n-C6:0CoA) <=> 3-Oxooctanoyl-CoA + CoA  (cytosol)
   Genes: WP_073089841.1

21. 3-hydroxyacyl-CoA dehydrogenase (3-oxooctanoyl-CoA) (HACD3), EC 1.1.1.35
   3-Oxooctanoyl-CoA + H+ + NADH <=> (S)-3-Hydroxyoctanoyl-CoA + NAD+  (cytosol)
   Genes: WP_073089844.1 or WP_073093599.1

22. 3-hydroxyacyl-CoA dehydrogenase (3-oxooctanoyl-CoA) (HACD3i), EC 1.1.1.35
   (S)-3-Hydroxyoctanoyl-CoA + NAD+ => 3-Oxooctanoyl-CoA + H+ + NADH  (cytosol)
   Genes: WP_073095147.1

23. Acetyl-CoA C-acyltransferase (octanoyl-CoA) (r) (ACACT4r), EC 2.3.1.9
   Acetyl-CoA + Octanoyl-CoA (n-C8:0CoA) <=> 3-Oxodecanoyl-CoA + CoA  (cytosol)
   Genes: WP_073089841.1

24. 3-hydroxyacyl-CoA dehydrogenase (3-oxodecanoyl-CoA) (HACD4), EC 1.1.1.35
   3-Oxodecanoyl-CoA + H+ + NADH <=> (S)-3-Hydroxydecanoyl-CoA + NAD+  (cytosol)
   Genes: WP_073089844.1 or WP_073093599.1

25. 3-hydroxyacyl-CoA dehydratase (3-hydroxydecanoyl-CoA) (ECOAH4), EC 4.2.1.74
   (S)-3-Hydroxydecanoyl-CoA <=> Trans-Dec-2-enoyl-CoA + H2O  (cytosol)
   Genes: WP_073095147.1 or WP_073095891.1

26. 3-hydroxyacyl-CoA dehydrogenase (3-oxodecanoyl-CoA) (HACD4i), EC 1.1.1.35
   (S)-3-Hydroxydecanoyl-CoA + NAD+ => 3-Oxodecanoyl-CoA + H+ + NADH  (cytosol)
   Genes: WP_073095147.1

27. Acetyl-CoA C-acyltransferase (tetradecanoyl-CoA) (r) (ACACT7r), EC 2.3.1.9
   Acetyl-CoA + Tetradecanoyl-CoA (n-C14:0CoA) <=> 3-Oxohexadecanoyl-CoA + CoA  (cytosol)
   Genes: WP_073089841.1

28. 3-hydroxyacyl-CoA dehydrogenase (3-oxohexadecanoyl-CoA) (HACD7), EC 1.1.1.35
   3-Oxohexadecanoyl-CoA + H+ + NADH <=> (S)-3-Hydroxyhexadecanoyl-CoA + NAD+  (cytosol)
   Genes: WP_073089844.1 or WP_073093599.1

29. 3-hydroxyacyl-CoA dehydrogenase (3-oxohexadecanoyl-CoA) (HACD7i), EC 1.1.1.35
   (S)-3-Hydroxyhexadecanoyl-CoA + NAD+ => 3-Oxohexadecanoyl-CoA + H+ + NADH  (cytosol)
   Genes: WP_073095147.1

30. Acetyl-CoA acyltransferase (hexadecanoyl-CoA), (r) (ACACT8r)
   3-Oxooctadecanoyl-CoA + CoA <=> Acetyl-CoA + Palmitoyl-CoA (n-C16:0CoA)  (cytosol)

31. Acetyl-CoA carboxylase (ACCOAC), EC 6.4.1.2
   Acetyl-CoA + ATP + Bicarbonate => ADP + H+ + Malonyl-CoA + Phosphate  (cytosol)

32. Malonyl-CoA-ACP transacylase (MCOATA), EC 2.3.1.86
   Acyl carrier protein + Malonyl-CoA <=> CoA + Malonyl-[acyl-carrier protein]  (cytosol)
   Genes: WP_073097043.1 or (WP_010855324.1 and WP_073097043.1)

33. Beta-ketoacyl-ACP synthase (KAS14), EC 2.3.1.86
   Acetyl-ACP + H+ + Malonyl-[acyl-carrier protein] => Acyl carrier protein + Acetoacetyl-ACP + CO2  (cytosol)
   Genes: WP_073094399.1 or WP_073097172.1 or (WP_073093800.1 and WP_073094399.1)

34. Acetyl-CoA ACP transacylase (ACOATA), EC 2.3.1.86
   Acyl carrier protein + Acetyl-CoA <=> Acetyl-ACP + CoA  (cytosol)
   Genes: WP_073093800.1 or WP_073094399.1 or WP_073094652.1 or WP_073097172.1 or (WP_010855324.1 and WP_073094652.1)

35. Beta-ketoacyl-ACP synthase (2) (KAS15), EC 2.3.1.180
   Acetyl-CoA + H+ + Malonyl-[acyl-carrier protein] => Acetoacetyl-ACP + CO2 + CoA  (cytosol)
   Genes: WP_073094399.1 or WP_073094652.1 or WP_073097172.1 or (WP_073093800.1 and WP_073094399.1)

36. 3-hydroxy-myristoyl-ACP synthesis (KAS16)
   Dodecanoyl-ACP (n-C12:0ACP) + 2 H+ + Malonyl-[acyl-carrier protein] + NADPH => (R)-3-Hydroxytetradecanoyl-[acyl-carrier protein] + Acyl carrier protein + CO2 + NADP+  (cytosol)
   Genes: (WP_073094399.1 and WP_073095240.1) or (WP_073090283.1 and WP_073093800.1 and WP_073094399.1) or (WP_073093800.1 and WP_073094062.1 and WP_073094399.1) or (WP_073093800.1 and WP_073094399.1 and WP_073095240.1)

37. Malonyl-ACP decarboxylase (MACPD), EC 4.1.1.87
   H+ + Malonyl-[acyl-carrier protein] => Acetyl-ACP + CO2  (cytosol)
   Genes: WP_073094399.1 or WP_073097172.1

38. CDP-Diacylglycerol pyrophostatase (Ecoli) (CDAPPA_EC)
   H2O + 0.02 CDPdiacylglycerol (E coli) => CMP + 2 H+ + 0.02 Phosphatidate (E.coli)  (cytosol)

39. CDP-Diacylglycerol synthetase (Ecoli) (DASYN_EC)
   CTP + H+ + 0.02 Phosphatidate (E.coli) <=> Diphosphate + 0.02 CDPdiacylglycerol (E coli)  (cytosol)
   Genes: WP_073090315.1

40. 3-hydroxyacyl-CoA dehydrogenase (3-oxododecanoyl-CoA) (HACD5), EC 1.1.1.35
   3-Oxododecanoyl-CoA + H+ + NADH <=> (S)-3-Hydroxydodecanoyl-CoA + NAD+  (cytosol)
   Genes: WP_073089844.1 or WP_073093599.1

41. 3-hydroxyacyl-CoA dehydrogenase (3-oxododecanoyl-CoA) (HACD5i), EC 1.1.1.35
   (S)-3-Hydroxydodecanoyl-CoA + NAD+ => 3-Oxododecanoyl-CoA + H+ + NADH  (cytosol)
   Genes: WP_073095147.1

42. 3-hydroxyacyl-CoA dehydrogenase (3-oxotetradecanoyl-CoA) (HACD6), EC 1.1.1.35
   3-Oxotetradecanoyl-CoA + H+ + NADH <=> (S)-3-Hydroxytetradecanoyl-CoA + NAD+  (cytosol)
   Genes: WP_073089844.1 or WP_073093599.1

43. 3-hydroxyacyl-CoA dehydrogenase (3-oxotetradecanoyl-CoA) (HACD6i), EC 1.1.1.35
   (S)-3-Hydroxytetradecanoyl-CoA + NAD+ => 3-Oxotetradecanoyl-CoA + H+ + NADH  (cytosol)
   Genes: WP_073095147.1

44. 3-hydroxyacyl-CoA dehydrogenase (3-oxooctadecanoyl-CoA), peroxisomal (HACD8), EC 1.1.1.35
   3-Oxooctadecanoyl-CoA + H+ + NADH <=> (S)-3-Hydroxyoctadecanoyl-CoA + NAD+  (cytosol)
   Genes: WP_073093599.1

45. 3-hydroxyacyl-CoA dehydrogenase (3-oxooctadecanoyl-CoA) (HACD8i), EC 1.1.1.35
   (S)-3-Hydroxyoctadecanoyl-CoA + NAD+ => 3-Oxooctadecanoyl-CoA + H+ + NADH  (cytosol)
   Genes: WP_073095147.1